Clusters of the STRING functional association network
Organism: Strongylocentrotus purpuratus

Mixed, incl. Chiasma assembly, and Strand invasion: W4XIW2_STRPU, W4XMK1_STRPU, W4XPL2_STRPU, W4XW51_STRPU, W4XYW1_STRPU, W4Y666_STRPU, W4Y727_STRPU, W4YPY3_STRPU, W4YWV0_STRPU, W4Z9I9_STRPU, W4ZIA7_STRPU
Galactosyltransferase: W4XBG2_STRPU, W4XBL3_STRPU, W4XBM2_STRPU, W4XBM3_STRPU, W4XBN2_STRPU, W4XD32_STRPU, W4XKB2_STRPU, W4XP42_STRPU, W4XUD8_STRPU, W4XUZ1_STRPU, W4XVM0_STRPU, W4XVX5_STRPU, W4Y0Z9_STRPU, W4Y1F0_STRPU, W4Y4K4_STRPU, W4Y4K5_STRPU, W4Y835_STRPU, W4YCQ4_STRPU, W4YCQ5_STRPU, W4YCY5_STRPU, W4YDY0_STRPU, W4YJ22_STRPU, W4YVD1_STRPU, W4YVQ5_STRPU, W4YXR6_STRPU, W4YY51_STRPU, W4YYX7_STRPU, W4YZY4_STRPU, W4Z172_STRPU, W4Z6Z0_STRPU, W4Z9L2_STRPU, W4ZA47_STRPU, W4ZA59_STRPU, W4ZJX4_STRPU, W4ZJY0_STRPU
Glycosphingolipid biosynthesis - lacto and neolacto series, and beta-1,3-galactosyltransferase activity: W4XBG2_STRPU, W4XBL3_STRPU, W4XBM2_STRPU, W4XBM3_STRPU, W4XBN2_STRPU, W4XD32_STRPU, W4XKB2_STRPU, W4XP42_STRPU, W4XUD8_STRPU, W4XUZ1_STRPU, W4XVX5_STRPU, W4Y0Z9_STRPU, W4Y4K4_STRPU, W4Y4K5_STRPU, W4Y835_STRPU, W4YCQ4_STRPU, W4YCQ5_STRPU, W4YCY5_STRPU, W4YJ22_STRPU, W4YVD1_STRPU, W4YVQ5_STRPU, W4YXR6_STRPU, W4YYX7_STRPU, W4YZY4_STRPU, W4Z172_STRPU, W4Z6Z0_STRPU, W4Z9L2_STRPU, W4ZA59_STRPU, W4ZJY0_STRPU
Glycosphingolipid biosynthesis - lacto and neolacto series: W4XBM2_STRPU, W4XBM3_STRPU, W4XBN2_STRPU, W4XKB2_STRPU, W4XP42_STRPU, W4XUD8_STRPU, W4XUZ1_STRPU, W4XVX5_STRPU, W4Y0Z9_STRPU, W4Y4K4_STRPU, W4Y4K5_STRPU, W4Y835_STRPU, W4YCQ4_STRPU, W4YCQ5_STRPU, W4YVD1_STRPU, W4YVQ5_STRPU, W4YXR6_STRPU, W4YZY4_STRPU, W4Z6Z0_STRPU, W4Z9L2_STRPU, W4ZA59_STRPU
Glycosphingolipid biosynthesis - lacto and neolacto series: W4XBM2_STRPU, W4XBM3_STRPU, W4XBN2_STRPU, W4XKB2_STRPU, W4XP42_STRPU, W4XUD8_STRPU, W4XUZ1_STRPU, W4Y0Z9_STRPU, W4Y4K5_STRPU, W4Y835_STRPU, W4YCQ4_STRPU, W4YCQ5_STRPU, W4YVD1_STRPU, W4YVQ5_STRPU, W4YXR6_STRPU, W4Z9L2_STRPU
Glycosphingolipid biosynthesis - lacto and neolacto series: W4XBM2_STRPU, W4XP42_STRPU, W4XUZ1_STRPU, W4Y0Z9_STRPU, W4Y4K5_STRPU, W4Y835_STRPU, W4YCQ4_STRPU, W4YCQ5_STRPU, W4YVQ5_STRPU, W4YXR6_STRPU, W4Z9L2_STRPU
Glycosphingolipid biosynthesis - lacto and neolacto series: W4Y835_STRPU, W4YCQ4_STRPU, W4YCQ5_STRPU, W4YVQ5_STRPU, W4Z9L2_STRPU
Strand invasion, and HORMA domain: W4XW51_STRPU, W4Y666_STRPU, W4YPY3_STRPU, W4YWV0_STRPU, W4ZIA7_STRPU
beta-1,3-galactosyltransferase activity, and Galactosyltransferase: W4XBG2_STRPU, W4XBL3_STRPU, W4XD32_STRPU, W4YYX7_STRPU, W4Z172_STRPU, W4ZJY0_STRPU
Galactosyltransferase: W4XZ36_STRPU, W4YCQ3_STRPU, W4YYL1_STRPU, W4Z1X9_STRPU, W4ZJA6_STRPU
Fucosyltransferase activity, and N-Acetylglucosaminyltransferase-IV (GnT-IV) conserved region: W4X9S0_STRPU, W4X9Y5_STRPU, W4XB41_STRPU, W4XC19_STRPU, W4XDI2_STRPU, W4XEI7_STRPU, W4XER9_STRPU, W4XHD5_STRPU, W4XHD8_STRPU, W4XKR2_STRPU, W4XN13_STRPU, W4XQL7_STRPU, W4XU89_STRPU, W4XY64_STRPU, W4Y177_STRPU, W4Y322_STRPU, W4Y424_STRPU, W4Y5Y5_STRPU, W4Y699_STRPU, W4Y775_STRPU, W4Y7Y8_STRPU, W4Y976_STRPU, W4YDP7_STRPU, W4YJ95_STRPU, W4YJI2_STRPU, W4YLG8_STRPU, W4YM01_STRPU, W4YM09_STRPU, W4YNZ7_STRPU, W4YPS1_STRPU, W4YQI1_STRPU, W4YYZ0_STRPU, W4YZ55_STRPU, W4Z0C5_STRPU, W4Z1Q9_STRPU, W4Z516_STRPU, W4Z533_STRPU, W4Z534_STRPU, W4Z5Q4_STRPU, W4Z5Y0_STRPU, W4Z688_STRPU, W4Z9L4_STRPU, W4ZA41_STRPU, W4ZAI7_STRPU, W4ZB21_STRPU, W4ZBY8_STRPU, W4ZD18_STRPU, W4ZDV9_STRPU, W4ZDW0_STRPU, W4ZEB2_STRPU, W4ZFH8_STRPU, W4ZG34_STRPU, W4ZG71_STRPU, W4ZHU6_STRPU, W4ZIE8_STRPU, W4ZJ72_STRPU, W4ZJD9_STRPU, W4ZK82_STRPU
Reactions specific to the complex N-glycan synthesis pathway, and Various types of N-glycan biosynthesis: W4X9S0_STRPU, W4X9Y5_STRPU, W4XB41_STRPU, W4XC19_STRPU, W4XDI2_STRPU, W4XER9_STRPU, W4XHD5_STRPU, W4XKR2_STRPU, W4XQL7_STRPU, W4XU89_STRPU, W4XY64_STRPU, W4Y177_STRPU, W4Y424_STRPU, W4Y699_STRPU, W4Y775_STRPU, W4YDP7_STRPU, W4YM01_STRPU, W4YM09_STRPU, W4YPS1_STRPU, W4YQI1_STRPU, W4Z0C5_STRPU, W4Z1Q9_STRPU, W4Z5Q4_STRPU, W4Z688_STRPU, W4Z9L4_STRPU, W4ZA41_STRPU, W4ZAI7_STRPU, W4ZB21_STRPU, W4ZBY8_STRPU, W4ZEB2_STRPU, W4ZFH8_STRPU, W4ZG34_STRPU, W4ZHU6_STRPU, W4ZIE8_STRPU, W4ZJD9_STRPU
Various types of N-glycan biosynthesis, and Glycosyl hydrolases family 38 C-terminal domain 1: W4X9S0_STRPU, W4XB41_STRPU, W4XC19_STRPU, W4XER9_STRPU, W4XHD5_STRPU, W4XKR2_STRPU, W4XU89_STRPU, W4Y177_STRPU, W4Y424_STRPU, W4Y699_STRPU, W4YM01_STRPU, W4YM09_STRPU, W4YPS1_STRPU, W4YQI1_STRPU, W4Z0C5_STRPU, W4Z688_STRPU, W4ZA41_STRPU, W4ZB21_STRPU, W4ZBY8_STRPU, W4ZEB2_STRPU, W4ZFH8_STRPU, W4ZHU6_STRPU, W4ZIE8_STRPU, W4ZJD9_STRPU
Various types of N-glycan biosynthesis: W4X9S0_STRPU, W4XB41_STRPU, W4XER9_STRPU, W4XU89_STRPU, W4Y699_STRPU, W4YM01_STRPU, W4YPS1_STRPU, W4YQI1_STRPU, W4ZA41_STRPU, W4ZEB2_STRPU, W4ZFH8_STRPU, W4ZIE8_STRPU
Various types of N-glycan biosynthesis: W4Y699_STRPU, W4YM01_STRPU, W4YPS1_STRPU, W4YQI1_STRPU, W4ZA41_STRPU
Mixed, incl. Glycosyl hydrolases family 38 C-terminal domain 1, and Glycosyl transferase family 64 domain: W4XC19_STRPU, W4XHD5_STRPU, W4XKR2_STRPU, W4Y177_STRPU, W4Y424_STRPU, W4Z0C5_STRPU, W4Z688_STRPU, W4ZBY8_STRPU, W4ZHU6_STRPU, W4ZJD9_STRPU
Mixed, incl. Glycosyl transferase family 64 domain, and Alpha mannosidase, middle domain: W4XC19_STRPU, W4Y177_STRPU, W4Z0C5_STRPU, W4Z688_STRPU, W4ZBY8_STRPU
Glycosyl hydrolases family 38 C-terminal domain 1, and Glycosyl hydrolases family 38 C-terminal domain: W4XHD5_STRPU, W4XKR2_STRPU, W4Y424_STRPU, W4ZHU6_STRPU, W4ZJD9_STRPU
N-glycan fucosylation: W4X9Y5_STRPU, W4XDI2_STRPU, W4XY64_STRPU, W4Z5Q4_STRPU, W4ZAI7_STRPU, W4ZG34_STRPU
Fucosyltransferase, N-terminal: W4XEI7_STRPU, W4XHD8_STRPU, W4XN13_STRPU, W4Y322_STRPU, W4Y5Y5_STRPU, W4Y7Y8_STRPU, W4Y976_STRPU, W4YJ95_STRPU, W4YJI2_STRPU, W4YLG8_STRPU, W4YYZ0_STRPU, W4YZ55_STRPU, W4Z516_STRPU, W4Z533_STRPU, W4Z534_STRPU, W4Z5Y0_STRPU, W4ZD18_STRPU, W4ZDV9_STRPU, W4ZDW0_STRPU, W4ZG71_STRPU, W4ZJ72_STRPU, W4ZK82_STRPU
Fucosyltransferase, N-terminal: W4XN13_STRPU, W4Y5Y5_STRPU, W4Y7Y8_STRPU, W4Y976_STRPU, W4YJ95_STRPU, W4YJI2_STRPU, W4YLG8_STRPU, W4YYZ0_STRPU, W4YZ55_STRPU, W4Z516_STRPU, W4Z533_STRPU, W4Z5Y0_STRPU, W4ZD18_STRPU, W4ZDV9_STRPU, W4ZG71_STRPU, W4ZJ72_STRPU, W4ZK82_STRPU
Fucosyltransferase, N-terminal, and Glycosyltransferase family 10 (fucosyltransferase) C-term: W4XN13_STRPU, W4Y5Y5_STRPU, W4Y7Y8_STRPU, W4Y976_STRPU, W4YJ95_STRPU, W4YJI2_STRPU, W4YYZ0_STRPU, W4Z516_STRPU, W4Z5Y0_STRPU, W4ZDV9_STRPU, W4ZG71_STRPU, W4ZK82_STRPU
Glycosyltransferase family 10 (fucosyltransferase) C-term: W4XN13_STRPU, W4Y976_STRPU, W4YJ95_STRPU, W4YYZ0_STRPU, W4ZDV9_STRPU, W4ZG71_STRPU
Mixed, incl. Synaptonemal complex, and Replication protein A OB domain: W4XYK9_STRPU, W4Y102_STRPU, W4Y437_STRPU, W4Y9W3_STRPU, W4Z6U8_STRPU, W4ZCJ6_STRPU, W4ZH01_STRPU
GDP-fucose biosynthesis, and Nucleoside 2-deoxyribosyltransferase: W4XPY2_STRPU, W4YCR8_STRPU, W4YEX5_STRPU, W4YGA4_STRPU, W4YGQ4_STRPU, W4YHX9_STRPU, W4YN42_STRPU, W4YNH0_STRPU, W4YPG4_STRPU, W4YXM7_STRPU, W4Z8V3_STRPU
De novo GDP-L-fucose biosynthetic process, and L-fucokinase: W4YCR8_STRPU, W4YGA4_STRPU, W4YNH0_STRPU, W4YPG4_STRPU, W4YXM7_STRPU
Serpentine type 7TM GPCR chemoreceptor Srsx, and 7 transmembrane receptor (rhodopsin family): W4XAH9_STRPU, W4XC10_STRPU, W4XDP9_STRPU, W4XEY6_STRPU, W4XEY7_STRPU, W4XGE8_STRPU, W4XHY2_STRPU, W4XKS0_STRPU, W4XKY1_STRPU, W4XQ90_STRPU, W4XSN3_STRPU, W4XTR9_STRPU, W4XTT1_STRPU, W4XUF9_STRPU, W4XUX6_STRPU, W4XVK6_STRPU, W4XVW6_STRPU, W4XWK5_STRPU, W4Y0C7_STRPU, W4Y6S6_STRPU, W4Y752_STRPU, W4Y7L3_STRPU, W4YAF6_STRPU, W4YAM5_STRPU, W4YB45_STRPU, W4YC97_STRPU, W4YCG4_STRPU, W4YDD0_STRPU, W4YEN1_STRPU, W4YFH9_STRPU, W4YGV0_STRPU, W4YM75_STRPU, W4YMR6_STRPU, W4YMR7_STRPU, W4YMR8_STRPU, W4YN58_STRPU, W4YNR6_STRPU, W4YP95_STRPU, W4YP96_STRPU, W4YU80_STRPU, W4YYI1_STRPU, W4YYI6_STRPU, W4Z267_STRPU, W4Z277_STRPU, W4Z2W4_STRPU, W4Z549_STRPU, W4Z659_STRPU, W4Z6J0_STRPU, W4Z931_STRPU, W4Z9C2_STRPU, W4ZA63_STRPU, W4ZCF7_STRPU, W4ZDX7_STRPU, W4ZH87_STRPU, W4ZHT3_STRPU, W4ZI94_STRPU, W4ZJ64_STRPU, W4ZJB1_STRPU
Mixed, incl. Serpentine type 7TM GPCR chemoreceptor Srsx, and Neuropeptide signaling pathway: W4XC10_STRPU, W4XEY6_STRPU, W4XGE8_STRPU, W4XHY2_STRPU, W4XKY1_STRPU, W4XQ90_STRPU, W4XSN3_STRPU, W4XTR9_STRPU, W4XTT1_STRPU, W4XUF9_STRPU, W4XUX6_STRPU, W4XVK6_STRPU, W4XVW6_STRPU, W4Y0C7_STRPU, W4Y6S6_STRPU, W4Y752_STRPU, W4Y7L3_STRPU, W4YAM5_STRPU, W4YB45_STRPU, W4YCG4_STRPU, W4YDD0_STRPU, W4YEN1_STRPU, W4YFH9_STRPU, W4YGV0_STRPU, W4YMR6_STRPU, W4YMR7_STRPU, W4YN58_STRPU, W4YP95_STRPU, W4YP96_STRPU, W4YU80_STRPU, W4Z267_STRPU, W4Z277_STRPU, W4Z549_STRPU, W4Z6J0_STRPU, W4Z931_STRPU, W4Z9C2_STRPU, W4ZCF7_STRPU, W4ZDX7_STRPU, W4ZH87_STRPU, W4ZI94_STRPU, W4ZJB1_STRPU
Mixed, incl. Neuropeptide signaling pathway, and Serpentine type 7TM GPCR chemoreceptor Srsx: W4XC10_STRPU, W4XGE8_STRPU, W4XKY1_STRPU, W4XSN3_STRPU, W4XTR9_STRPU, W4XTT1_STRPU, W4XUF9_STRPU, W4XUX6_STRPU, W4XVK6_STRPU, W4XVW6_STRPU, W4Y0C7_STRPU, W4Y6S6_STRPU, W4Y7L3_STRPU, W4YAM5_STRPU, W4YB45_STRPU, W4YCG4_STRPU, W4YDD0_STRPU, W4YEN1_STRPU, W4YFH9_STRPU, W4YGV0_STRPU, W4YMR6_STRPU, W4YMR7_STRPU, W4YN58_STRPU, W4YP96_STRPU, W4YU80_STRPU, W4Z267_STRPU, W4Z277_STRPU, W4Z549_STRPU, W4Z6J0_STRPU, W4Z9C2_STRPU, W4ZCF7_STRPU, W4ZI94_STRPU
Mixed, incl. Neuropeptide signaling pathway, and Serpentine type 7TM GPCR chemoreceptor Srsx: W4XC10_STRPU, W4XGE8_STRPU, W4XTR9_STRPU, W4XTT1_STRPU, W4XUF9_STRPU, W4XUX6_STRPU, W4XVK6_STRPU, W4XVW6_STRPU, W4Y0C7_STRPU, W4Y6S6_STRPU, W4Y7L3_STRPU, W4YAM5_STRPU, W4YB45_STRPU, W4YCG4_STRPU, W4YDD0_STRPU, W4YEN1_STRPU, W4YP96_STRPU, W4YU80_STRPU, W4Z277_STRPU, W4Z549_STRPU, W4Z6J0_STRPU, W4ZCF7_STRPU
Mixed, incl. Neuropeptide Y receptor activity, and Neuropeptide signaling pathway: W4XTR9_STRPU, W4XUF9_STRPU, W4Y6S6_STRPU, W4Y7L3_STRPU, W4YAM5_STRPU, W4YB45_STRPU, W4YCG4_STRPU, W4YDD0_STRPU, W4YEN1_STRPU, W4YP96_STRPU, W4Z277_STRPU, W4Z6J0_STRPU
Mixed, incl. Neuropeptide Y receptor activity, and Neuropeptide receptor activity: W4XUF9_STRPU, W4Y7L3_STRPU, W4YAM5_STRPU, W4YB45_STRPU, W4YCG4_STRPU, W4Z277_STRPU
Mixed, incl. Serpentine type 7TM GPCR chemoreceptor Srx, and Neuropeptide signaling pathway: W4XTR9_STRPU, W4Y6S6_STRPU, W4YDD0_STRPU, W4YEN1_STRPU, W4YP96_STRPU, W4Z6J0_STRPU
Mixed, incl. Tachykinin receptor activity, and Amine ligand-binding receptors: W4XTT1_STRPU, W4XUX6_STRPU, W4Y0C7_STRPU, W4Z549_STRPU, W4ZCF7_STRPU
Mixed, incl. Serpentine type 7TM GPCR chemoreceptor Srsx, and Protein kinase C conserved region 2 (CalB): W4XKY1_STRPU, W4XSN3_STRPU, W4YFH9_STRPU, W4YGV0_STRPU, W4YMR6_STRPU, W4YMR7_STRPU, W4YN58_STRPU, W4Z267_STRPU, W4Z9C2_STRPU, W4ZI94_STRPU
G alpha (q) signalling events, and 7 transmembrane receptor (rhodopsin family): W4XSN3_STRPU, W4YFH9_STRPU, W4YMR7_STRPU, W4YN58_STRPU, W4Z9C2_STRPU
Serpentine type 7TM GPCR chemoreceptor Srsx, and 7 transmembrane receptor (rhodopsin family): W4XHY2_STRPU, W4XQ90_STRPU, W4Y752_STRPU, W4YP95_STRPU, W4Z931_STRPU, W4ZDX7_STRPU, W4ZJB1_STRPU
Mixed, incl. Serpentine type 7TM GPCR chemoreceptor Srv, and Serpentine type 7TM GPCR chemoreceptor Srx: W4XAH9_STRPU, W4XDP9_STRPU, W4XKS0_STRPU, W4XWK5_STRPU, W4YC97_STRPU, W4YM75_STRPU, W4YYI1_STRPU, W4Z659_STRPU, W4ZHT3_STRPU, W4ZJ64_STRPU
Serpentine type 7TM GPCR chemoreceptor Srsx, and G-protein coupled receptor: W4XAH9_STRPU, W4XKS0_STRPU, W4XWK5_STRPU, W4YYI1_STRPU, W4ZJ64_STRPU
Serpentine type 7TM GPCR chemoreceptor Srv, and Serpentine type 7TM GPCR chemoreceptor Srx: W4XDP9_STRPU, W4YC97_STRPU, W4YM75_STRPU, W4Z659_STRPU, W4ZHT3_STRPU
